One subsystem of AGORA2 Lachnospiraceae nov ERR1022351, a genome-scale metabolic model of Lachnospiraceae nov ERR1022351, version 2.01: 5 reactions and 4 genes.
Reactions are grouped by the subsystem they have in other AGORA2 strains.

reaction | equation | compartment | EC | gene rule | PMID
Coproporphyrinogen Oxidase (O2 Required) | Coproporphyrinogen III + 2 H+ + O2 → 2 CO2 + 2 H2O + Protoporphyrinogen IX | cytoplasm | 1.3.3.3 | ERR1022351.contigs.RAST.CDS.2637 | -
glutamate-1-semialdehyde aminotransferase | L-Glutamate 1-semialdehyde ⇌ 5-Amino-4-oxopentanoate | cytoplasm | 5.4.3.8 | ERR1022351.contigs.RAST.CDS.2534 | -
Porphobilinogen Synthase | 2 5-Amino-4-oxopentanoate → 2 H2O + H+ + Porphobilinogen | cytoplasm | 4.2.1.24 | ERR1022351.contigs.RAST.CDS.2515 | -
Hydroxymethylbilane Synthase | H2O + 4 Porphobilinogen → Hydroxymethylbilane + 4 Ammonium | cytoplasm | 2.5.1.61, 4.3.1.8 | ERR1022351.contigs.RAST.CDS.2530 | -
Uroporphyrinogen-Iii Synthase | Hydroxymethylbilane → H2O + Uroporphyrinogen III | cytoplasm | 4.2.1.75 | - | -

Genes: ERR1022351.contigs.RAST.CDS.2637, ERR1022351.contigs.RAST.CDS.2534, ERR1022351.contigs.RAST.CDS.2530, ERR1022351.contigs.RAST.CDS.2515

Subsystem: Heme synthesis